L-tryptophan biosynthesis in Fonsecaea erecta

Class: Amino-acid biosynthesis. Proteins placed by automatic annotation (unreviewed entries).

Sub-pathway: L-tryptophan from chorismate
Step 4 of 5: indole-3-glycerol-phosphate synthase (EC 4.1.1.48); phosphoribosylanthranilate isomerase (EC 5.3.1.24); anthranilate synthase (EC 4.1.3.27). Genes: AYL99_08636 (A0A178ZDQ8)
  1-(2-carboxyphenylamino)-1-deoxy-D-ribulose 5-phosphate + H(+) = (1S,2R)-1-C-(indol-3-yl)glycerol 3-phosphate + CO2 + H2O [RHEA:23476]
  N-(5-phospho-beta-D-ribosyl)anthranilate = 1-(2-carboxyphenylamino)-1-deoxy-D-ribulose 5-phosphate [RHEA:21540]
  chorismate + L-glutamine = anthranilate + pyruvate + L-glutamate + H(+) [RHEA:21732]
Step 5 of 5: tryptophan synthase (EC 4.2.1.20). Genes: AYL99_08301 (A0A178ZEF7)
  (1S,2R)-1-C-(indol-3-yl)glycerol 3-phosphate + L-serine = D-glyceraldehyde 3-phosphate + L-tryptophan + H2O [RHEA:10532]

Not placed at a step:
Other members. Genes: AYL99_07285 (A0A178ZGM7)
